EMBL GEMs Lysobacter capsici 55: Methionine Metabolism
Organism: Lysobacter capsici 55
14 reactions and 12 genes.
The model file names no subsystems; reactions are grouped by the subsystem or pathway that their identifiers have in BiGG, VMH, KEGG or MetaCyc, so a group may be only a fragment of its pathway.

1. Adenosylhomocysteinase, EC 3.3.1.1
   S-Adenosyl-L-homocysteine + H2O ⇌ Adenosine + L-Homocysteine  (cytosol)
   Genes: ahcY

2. Cystathionine beta synthase, EC 4.2.1.22
   L-Homocysteine + L-Serine → L-Cystathionine + H2O  (cytosol)
   Genes: WP_057922520.1

3. Cystathionine g lyase, EC 4.4.1.1
   L-Cystathionine + H2O → 2-Oxobutanoate + L-Cysteine + Ammonium  (cytosol)
   Genes: WP_057922519.1

4. O-succinylhomoserine lyase (L-cysteine), EC 2.5.1.48
   L-Cysteine + O-Succinyl-L-homoserine → L-Cystathionine + H+ + Succinate  (cytosol)
   Genes: WP_082648346.1

5. Methionine synthase, EC 2.1.1.13
   5-Methyltetrahydrofolate + L-Homocysteine → H+ + L-Methionine + 5,6,7,8-Tetrahydrofolate  (cytosol)
   Genes: WP_057920815.1 or WP_057921730.1

6. Methionine adenosyltransferase, EC 2.5.1.6
   ATP + H2O + L-Methionine → S-Adenosyl-L-methionine + Phosphate + Diphosphate  (cytosol)
   Genes: metK

7. Methionine oxidation (spontaneous)
   Hydrogen peroxide + L-Methionine → H2O + L-Methionine Sulfoxide  (cytosol)
   Genes: none (spontaneous)

8. L-methionine-S-oxide reductase, EC 1.8.4.14
   L-Methionine Sulfoxide + Reduced thioredoxin → H2O + L-Methionine + Oxidized thioredoxin  (cytosol)
   Genes: (trxA and msrA) or (msrA and WP_082124215.1)

9. Methionine oxidation 2 (spontaneous)
   Hydrogen peroxide + L-Methionine → H2O + L-methionine-R-sulfoxide  (cytosol)
   Genes: none (spontaneous)

10. L-methionine-R-sulfoxide reductase, EC 1.8.4.14
   L-methionine-R-sulfoxide + Reduced thioredoxin → H2O + L-Methionine + Oxidized thioredoxin  (cytosol)
   Genes: (trxA and WP_082648645.1) or (WP_082124215.1 and WP_082648645.1)

11. METS, EC 2.1.1.13
   5-Methyltetrahydrofolate + L-Homocysteine → L-Methionine + 5,6,7,8-Tetrahydrofolate  (cytosol)
   Genes: WP_057920815.1 or WP_057921730.1

12. Homoserine O trans acetylase, EC 2.3.1.31
   Acetyl-CoA + L-Homoserine ⇌ CoA + O Acetyl L homoserine  (cytosol)
   Genes: WP_057921489.1

13. O acetylhomoserine  thiol  lyase, EC 2.5.1.49
   Hydrogen sulfide + O Acetyl L homoserine → Acetate + H+ + L-Homocysteine  (cytosol)

14. Homoserine O-succinyltransferase, EC 2.3.1.46
   L-Homoserine + Succinyl-CoA → CoA + O-Succinyl-L-homoserine  (cytosol)

Genes: ahcY, WP_057922519.1, WP_057922520.1, WP_057921489.1, metK, WP_057920815.1, WP_057921730.1, trxA, msrA, WP_082124215.1, WP_082648645.1, WP_082648346.1